Na+-translocating Fd:NADH oxidoreductase in Xylophilus rhododendri KACC 21265

Genome GCF_009906855.1 (Betaproteobacteria); 2 of 6 orthologous groups present.

- RnfB, Na+-translocating ferredoxin:NAD+ oxidoreductase RNF, RnfB subunit (COG2878; EC 7.2.1.2): GT347_RS03965 (WP_160555210.1, 203 aa)
- RnfG, Na+-translocating ferredoxin:NAD+ oxidoreductase RNF, RnfG subunit (COG4659; EC 7.2.1.2): GT347_RS25335 (WP_160554827.1, 179 aa)
Not found in this genome: RnfA (COG4657), RnfC (COG4656), RnfD (COG4658), RnfE (COG4660)
